MapMan bin: Phytohormone action
Species: Beta vulgaris subsp. vulgaris
Database: MapMan bin assignment (MapMan store resource 534)
Identifier: 11
Child terms with annotated genes: Phytohormone action > abscisic acid (42); Phytohormone action > signalling peptides (136); Phytohormone action > auxin (69); Phytohormone action > brassinosteroid (31); Phytohormone action > cytokinin (56); Phytohormone action > ethylene (29); Phytohormone action > gibberellin (24); Phytohormone action > jasmonic acid (25); Phytohormone action > salicylic acid (4); Phytohormone action > strigolactone (13)

Phytohormone action > abscisic acid (42):
- bv2_039490_xiud
- bv3_049480_mpyx
- bv2_025160_dcyu
- bv3_056050_fyzs
- bv6_151180_zjui
- bv5_115190_kyfn
- bv_013740_wcmq
- bv8_199360_xjkq
- bv_003210_fkxn
- bv5_102360_eoic
- bv9_211290_chfe
- bv2_044620_easn
- bv_003280_xcyt
- bv6_144060_krsp
- bv5_105930_stfd
- bv_004050_xzzo
- bv3_055210_nsmd
- bv4_094240_texx
- bv2_039530_rzfa
- bv3_061530_mkut
- bv8_180910_ihsc
- bv2_043540_qjjd
- bv7_173550_exhw
- bv3_055230_xofa
- bv2_039500_rcyt
- bv1_019210_hamc
- bv5_103280_dcjp
- bv9_204380_sxfy
- bv_006920_mfhx
- bv7_173500_qisx
- bv9_219130_pnip
- bv1_021280_rqfp
- bv2_047330_oytt
- bv6_154680_jyzp
- bv5_111380_whnr
- bv7_171560_oouy
- bv1_003320_qfuz
- bv3_055220_osmq
- bv2_026900_yyoi
- bv7_171190_fmmm
- bv3_052410_qoxq
- bv2_039510_hywu

Phytohormone action > signalling peptides (136):
bv_011780_eues, bv1_018630_fhdo, bv7_166960_shto, bv9_202710_keyx, bv_012160_sjdc, bv2_033750_mkyn, bv4_081580_ttqy, bv5_122830_ucai, bv3_052510_xzdh, bv9_217010_ehmr, bv2_027900_dprt, bv6_136910_zgek, bv2_043270_ztss, bv1_001710_iqfr, bv9_223690_osdx, bv5_114780_kdtp, bv4_090980_ghkj, bv5_126630_ehhd, bv1_016100_memx, bv6_139430_qxsn, bv1_014760_qnmc, bv6_134850_oequ, bv5_102320_zszn, bv7_173540_axwn, bv4_085920_zayn,
bv2_036910_pgri, bv8_195950_rnce, bv5_125400_nsyn, bv3_051610_zttw, bv7_175730_unnk, bv6_137290_jqom, bv1_002790_dkah, bv6_140100_quhk, bv9_204420_kayo, bv2_030140_keua, bv1_008200_sgzq, bv7_164620_togr, bv4_088650_pmnh, bv7_169080_scmp, bv_001870_wzao, bv1_021780_heut, bv5_124040_uoqy, bv1_015510_uinm, bv6_133070_mwkk, bv_008000_efrt, bv7_177370_dhkf, bv2_027970_zpyw, bv4_091220_zayg, bv4_073420_sahn, bv3_065450_zowy,
bv_013860_sach, bv8_195350_qjaj, bv3_062340_hpte, bv5_100690_cgfy, bv1_016120_hzsp, bv8_195670_twpn, bv8_195390_cazi, bv5_117660_hnza, bv_000510_ffys, bv8_194000_prxq, bv8_195360_wdxn, bv3_061150_mgpz, bv9_214750_icra, bv5_126950_kmuq, bv8_184520_gnsk, bv5_126050_qnfy, bv9_223970_huhh, bv5_113650_itye, bv9_219220_fqos, bv9_219610_udue, bv3_064650_ykdw, bv2_028350_oryw, bv8_182490_pkon, bv4_086900_rigp, bv2_027950_jjqx,
bv1_006170_fdyj, bv2_027930_thkq, bv8_195280_gwfj, bv4_087260_yeqh, bv4_085940_zqid, bv9_206560_rgug, bv2_040820_krfj, bv5_114170_mziy, bv5_112840_uhoy, bv1_021400_stne, bv6_155580_sdei, bv8_185720_kmzh, bv1_015340_gfmt, bv2_025060_dmph, bv7_168830_kahd, bv3_057960_gant, bv6_153740_tcnp, bv4_091740_nmii, bv9_214730_xhsg, bv1_000970_ndes, bv6_134380_dtta, bv1_012310_qonh, bv6_141730_wswo, bv7_162840_npek, bv9_217070_oskk,
bv6_141150_tref, bv4_091750_rown, bv9_222640_otos, bv3_056500_yhac, bv2_026390_jqjw, bv8_195370_ofed, bv3_065370_cjkz, bv1_015450_mgjn, bv6_127650_uios, bv7_160220_paak, bv7_174790_eqkf, bv6_128460_mkgy, bv7_170410_zhgp, bv5_114760_kzjz, bv6_128430_zzyk, bv7_169070_icxf, bv3_056510_xqqt, bv8_195730_zkon, bv3_053500_xwyt, bv8_195380_eoud, bv_008520_xfex, bv6_155330_xmtk, bv8_192220_giyo, bv4_085530_fpty, bv7_169050_omxa,
bv5_117470_npus, bv1_000980_ohtg, bv8_188070_oash, bv8_182930_hzgp, bv5_114650_hiep, bv4_075780_jxgn, bv1_015520_tiyg, bv3_063170_pohw, bv_005940_ezms, bv_012120_jtqr, bv5_114770_nmch

Phytohormone action > auxin (69):
- bv6_139620_ihgx
- bv9_220380_qgeu
- bv4_076250_qyyp
- bv7_156570_pszn
- bv8_195020_qsiz
- bv9_221270_ojdd
- bv7_166630_ngxp
- bv3_061190_owyj
- bv_023030_kfcj
- bv2_038720_yyrh
- bv8_185310_ctst
- bv1_008060_qxty
- bv6_139590_wifi
- bv2_043460_wajo
- bv6_142780_eqgx
- bv_001550_hzdz
- bv2_046570_sjfj
- bv9_219140_wzcw
- bv8_193910_iozs
- bv4_089190_zysf
- bv6_152100_pkfh
- bv3_070500_qmdq
- bv4_082270_xkxh
- bv8_181550_syhe
- bv9_223570_reim
- bv5_104590_hikg
- bv5_120300_dgcq
- bv7_166410_jqsa
- bv_010870_ottc
- bv8_196860_akgk
- bv4_078140_jkzt
- bv6_135980_ejfm
- bv3_063100_srwc
- bv2_040480_iizg
- bv8_198610_rfoi
- bv4_092550_djhy
- bv7_165940_qsnw
- bv4_082260_dzqn
- bv2_028210_omzo
- bv8_196280_fzrz
- bv6_148060_euzf
- bv6_130130_csik
- bv2_023870_zuis
- bv4_089160_munn
- bv6_155380_roxe
- bv6_152930_rens
- bv6_127590_ksts
- bv4_082790_aeju
- bv8_196270_ramp
- bv8_185320_cdyx
- bv5_117730_ewpc
- bv8_193940_gpdq
- bv6_130120_uxpp
- bv2_035870_qfwi
- bv6_139630_dixp
- bv4_075150_pnwi
- bv8_190650_zzhs
- bv3_063090_cnrg
- bv2_027460_kaij
- bv2_031740_mpzw
- bv9_220390_mmps
- bv5_120320_miwd
- bv8_187390_kazr
- bv6_134290_hykx
- bv_012830_usrc
- bv4_081640_nrei
- bv9_224630_yqiq
- bv5_111350_gqhy
- bv2_023880_sqhz

Phytohormone action > brassinosteroid (31):
bv1_004840_ckcj, bv1_013030_fxre, bv1_021950_mggg, bv1_021970_yuak, bv1_022700_dxas, bv1_022890_iikq, bv2_024180_rznk, bv2_028060_qzcm, bv2_031210_atts, bv4_085230_yfzt, bv4_086190_uwnr, bv5_103320_zryh, bv5_106280_zmep, bv5_123240_uoje, bv6_129580_xaoe, bv6_131900_kgwr, bv6_133570_nwxn, bv6_137400_tnss, bv6_137710_nyuw, bv6_139880_uaap, bv7_165840_echw, bv7_171210_khso, bv7_172980_iiao, bv7_176680_hhum, bv8_181040_gqru,
bv8_195420_ppic, bv8_201060_epwr, bv9_209060_sdag, bv9_212860_gqnp, bv9_216900_umzp, bv9_220010_kdtt

Phytohormone action > cytokinin (56):
- bv8_192480_roap
- bv4_083230_mdeg
- bv3_061860_uwfi
- bv2_031540_rpnk
- bv5_121710_gyfi
- bv6_155090_qooe
- bv3_052160_gjen
- bv3_061820_qofy
- bv2_025210_soor
- bv3_061760_mzsz
- bv3_061850_gcfz
- bv2_029290_wqtu
- bv7_161800_ikho
- bv9_225090_hokq
- bv2_032730_pzje
- bv2_033900_crig
- bv6_147690_mghj
- bv3_061810_mtco
- bv8_199000_azke
- bv3_062100_fzsq
- bv3_048080_hfrw
- bv8_192470_chsm
- bv7_158260_xfnc
- bv2_026880_tzyr
- bv3_061790_myrw
- bv3_069300_uaqe
- bv3_061750_mtgu
- bv2_040950_jyxw
- bv2_041550_xdhx
- bv3_061840_zrqf
- bv_014800_dwiq
- bv9_224770_afwz
- bv2_030330_wthm
- bv3_061740_rqet
- bv_016360_nrhj
- bv5_114260_fhqq
- bv5_102500_ozdh
- bv8_197450_gmtw
- bv7_165030_ywhu
- bv1_007420_jger
- bv2_038930_fzrd
- bv6_141390_ctns
- bv3_062600_fpmx
- bv9_219550_gsjp
- bv7_162990_zorj
- bv9_212920_nxnj
- bv_008410_outo
- bv7_165880_nito
- bv2_041570_racm
- bv6_150600_fzwz
- bv3_061800_omip
- bv1_006690_gcmj
- bv3_061830_dewy
- bv2_031200_qerp
- bv2_041580_msrd
- bv2_034430_puci

Phytohormone action > ethylene (29):
bv3_056770_wmxr bv3_062840_tojm bv4_096120_faoj bv7_160290_jjtn bv_004720_idme bv9_204220_gdtf bv4_095630_xfhf bv_010860_cczt bv7_180490_qzij bv3_062850_sscp bv6_129620_kakm bv9_207000_nzcd bv5_099920_hwtr bv6_128650_uenw bv8_194340_httt bv5_103120_gesq bv7_159660_tunk bv_007020_wpzu bv1_010100_oeux bv9_202300_nofw bv_008110_nwgk bv2_030340_aytr bv2_047280_okrp bv8_191920_uxfr bv5_119930_kayh
bv3_062810_osqx bv8_185300_wndh bv1_004040_gcto bv3_059460_eiqf

Phytohormone action > gibberellin (24):
bv7_161040_xfkw, bv3_070610_qzcj, bv7_165780_dcxg, bv2_043500_ycin, bv_011460_ojrs, bv9_216050_kyeq, bv8_195410_iqhg, bv7_161250_feki, bv9_220330_apay, bv1_010440_wmet, bv9_206250_aktg, bv_003650_hdmc, bv4_083210_ngft, bv5_122520_ndnw, bv1_016990_ephs, bv4_079020_wwzc, bv1_017440_rzyz, bv6_142080_zhow, bv_011570_zmmm, bv_015500_ithe, bv2_038510_ariz, bv1_016980_xhgj, bv_002370_fsze, bv6_144010_ryau

Phytohormone action > jasmonic acid (25):
bv1_003490_qqms, bv1_004750_awgu, bv1_004760_yexk, bv1_022990_qesx, bv2_023670_uwex, bv2_024250_tjuw, bv2_026470_iksn, bv2_036890_twcg, bv3_070470_irch, bv4_072060_ptmd, bv4_072070_uwja, bv4_072080_jfxx, bv5_104610_tcux, bv5_110360_gihh, bv5_116770_zdsi, bv6_133820_oznf, bv6_133830_crxq, bv6_148740_tdqn, bv6_151340_hxeu, bv7_162500_jinz, bv7_169930_nprf, bv8_182370_rzuq, bv9_218200_zzjs, bv_001000_mguw, bv_001030_mynf

Phytohormone action > salicylic acid (4):
bv8_199180_orei, bv9_216650_nkzi, bv1_016740_tdun, bv9_216630_mxoa

Phytohormone action > strigolactone (13):
bv8_195900_gnph, bv2_023680_fnft, bv1_018290_azxk, bv2_032350_kesy, bv5_108300_kmpu, bv7_172010_shku, bv8_198940_drws, bv9_209910_tzhd, bv3_060160_hkmg, bv7_158230_uanf, bv1_015160_mddw, bv2_034480_wkro, bv4_097500_hjzm
